Regulon: Lus10023633.g targets (part 1 of 5)
Species: Linum usitatissimum
Database: PlantRegMap
Method: promoter scan with the factor's binding motif, no further support

Genes with the motif in their promoter (8895):
Lus10032657.g, Lus10026786.g, Lus10003866.g, Lus10021253.g, Lus10020931.g, Lus10032830.g, Lus10003490.g, Lus10035313.g, Lus10042020.g, Lus10032332.g, Lus10034175.g, Lus10031425.g, Lus10005667.g, Lus10021786.g, Lus10000939.g, Lus10041464.g, Lus10014471.g, Lus10034309.g, Lus10016627.g, Lus10039334.g, Lus10026561.g, Lus10003247.g, Lus10017633.g, Lus10028827.g, Lus10038783.g,
Lus10008892.g, Lus10005238.g, Lus10021292.g, Lus10042681.g, Lus10034138.g, Lus10010993.g, Lus10017695.g, Lus10037385.g, Lus10031877.g, Lus10002698.g, Lus10027080.g, Lus10015226.g, Lus10017629.g, Lus10009080.g, Lus10021364.g, Lus10032181.g, Lus10025764.g, Lus10027695.g, Lus10024106.g, Lus10021628.g, Lus10003034.g, Lus10043382.g, Lus10035566.g, Lus10024868.g, Lus10011655.g,
Lus10019451.g, Lus10004079.g, Lus10031096.g, Lus10037298.g, Lus10034287.g, Lus10003310.g, Lus10030217.g, Lus10007642.g, Lus10000736.g, Lus10009271.g, Lus10000718.g, Lus10024834.g, Lus10034352.g, Lus10001609.g, Lus10000385.g, Lus10037589.g, Lus10035750.g, Lus10018745.g, Lus10020740.g, Lus10027493.g, Lus10026001.g, Lus10019260.g, Lus10008502.g, Lus10010887.g, Lus10036753.g,
Lus10008139.g, Lus10008323.g, Lus10024180.g, Lus10001042.g, Lus10034098.g, Lus10011967.g, Lus10028401.g, Lus10017942.g, Lus10031930.g, Lus10032765.g, Lus10028748.g, Lus10038128.g, Lus10009701.g, Lus10002420.g, Lus10027158.g, Lus10034274.g, Lus10009685.g, Lus10012219.g, Lus10013335.g, Lus10034397.g, Lus10029944.g, Lus10023639.g, Lus10025967.g, Lus10020304.g, Lus10007840.g,
Lus10008745.g, Lus10001368.g, Lus10034975.g, Lus10018061.g, Lus10035449.g, Lus10003317.g, Lus10007386.g, Lus10032603.g, Lus10029665.g, Lus10009037.g, Lus10023991.g, Lus10006460.g, Lus10042154.g, Lus10013119.g, Lus10008113.g, Lus10030835.g, Lus10016830.g, Lus10020475.g, Lus10035281.g, Lus10000201.g, Lus10033083.g, Lus10001125.g, Lus10042592.g, Lus10011343.g, Lus10029160.g,
Lus10026772.g, Lus10023946.g, Lus10027909.g, Lus10020397.g, Lus10034889.g, Lus10014704.g, Lus10031864.g, Lus10040174.g, Lus10001677.g, Lus10034374.g, Lus10008007.g, Lus10003833.g, Lus10038031.g, Lus10022896.g, Lus10004528.g, Lus10017391.g, Lus10040823.g, Lus10011380.g, Lus10004227.g, Lus10006209.g, Lus10025057.g, Lus10023413.g, Lus10042556.g, Lus10037849.g, Lus10009056.g,
Lus10024729.g, Lus10008293.g, Lus10014634.g, Lus10025140.g, Lus10015724.g, Lus10017563.g, Lus10006512.g, Lus10010530.g, Lus10014391.g, Lus10012683.g, Lus10040979.g, Lus10033296.g, Lus10002679.g, Lus10009373.g, Lus10015678.g, Lus10000645.g, Lus10034955.g, Lus10015793.g, Lus10033742.g, Lus10015821.g, Lus10016007.g, Lus10003969.g, Lus10017467.g, Lus10040801.g, Lus10004762.g,
Lus10043072.g, Lus10007441.g, Lus10033342.g, Lus10043058.g, Lus10041637.g, Lus10025736.g, Lus10035058.g, Lus10025603.g, Lus10029125.g, Lus10005198.g, Lus10028452.g, Lus10005088.g, Lus10013324.g, Lus10033537.g, Lus10003573.g, Lus10014427.g, Lus10011338.g, Lus10040177.g, Lus10022443.g, Lus10040008.g, Lus10028025.g, Lus10002812.g, Lus10023975.g, Lus10009069.g, Lus10035441.g,
Lus10011210.g, Lus10042112.g, Lus10035060.g, Lus10021910.g, Lus10034169.g, Lus10036032.g, Lus10040716.g, Lus10023086.g, Lus10032288.g, Lus10029583.g, Lus10002442.g, Lus10031310.g, Lus10039059.g, Lus10018582.g, Lus10020943.g, Lus10024093.g, Lus10031381.g, Lus10006912.g, Lus10019868.g, Lus10005067.g, Lus10001502.g, Lus10033797.g, Lus10000430.g, Lus10025614.g, Lus10031356.g,
Lus10042286.g, Lus10038915.g, Lus10030046.g, Lus10029601.g, Lus10016559.g, Lus10014796.g, Lus10034515.g, Lus10006572.g, Lus10027730.g, Lus10008968.g, Lus10007027.g, Lus10005180.g, Lus10021088.g, Lus10005296.g, Lus10017986.g, Lus10009181.g, Lus10041141.g, Lus10022106.g, Lus10011077.g, Lus10001759.g, Lus10029591.g, Lus10003820.g, Lus10035976.g, Lus10028686.g, Lus10017898.g,
Lus10034998.g, Lus10030477.g, Lus10002990.g, Lus10033360.g, Lus10028232.g, Lus10021539.g, Lus10009751.g, Lus10016756.g, Lus10009759.g, Lus10034269.g, Lus10041165.g, Lus10028886.g, Lus10003402.g, Lus10036403.g, Lus10026409.g, Lus10020210.g, Lus10030970.g, Lus10010004.g, Lus10002880.g, Lus10036881.g, Lus10020674.g, Lus10040450.g, Lus10031422.g, Lus10025871.g, Lus10034114.g,
Lus10030962.g, Lus10035649.g, Lus10002578.g, Lus10043377.g, Lus10002677.g, Lus10030729.g, Lus10025267.g, Lus10018944.g, Lus10008085.g, Lus10029613.g, Lus10028361.g, Lus10038696.g, Lus10029431.g, Lus10009012.g, Lus10023563.g, Lus10014266.g, Lus10032686.g, Lus10013266.g, Lus10011425.g, Lus10025330.g, Lus10024179.g, Lus10031657.g, Lus10019525.g, Lus10010817.g, Lus10011412.g,
Lus10021014.g, Lus10038030.g, Lus10033302.g, Lus10013450.g, Lus10003769.g, Lus10031619.g, Lus10034094.g, Lus10037374.g, Lus10012510.g, Lus10022375.g, Lus10003664.g, Lus10011342.g, Lus10032187.g, Lus10031984.g, Lus10024969.g, Lus10004054.g, Lus10032122.g, Lus10003052.g, Lus10035893.g, Lus10024901.g, Lus10020053.g, Lus10001886.g, Lus10023925.g, Lus10040203.g, Lus10009998.g,
Lus10027276.g, Lus10017894.g, Lus10025608.g, Lus10042745.g, Lus10019258.g, Lus10042700.g, Lus10021235.g, Lus10014622.g, Lus10016603.g, Lus10013797.g, Lus10035695.g, Lus10015450.g, Lus10026199.g, Lus10001333.g, Lus10018236.g, Lus10034712.g, Lus10004950.g, Lus10034784.g, Lus10018415.g, Lus10030651.g, Lus10015367.g, Lus10028751.g, Lus10035808.g, Lus10041395.g, Lus10018426.g,
Lus10031618.g, Lus10036684.g, Lus10030614.g, Lus10043279.g, Lus10013884.g, Lus10017308.g, Lus10014200.g, Lus10033428.g, Lus10020380.g, Lus10014155.g, Lus10003934.g, Lus10016162.g, Lus10021820.g, Lus10020363.g, Lus10005618.g, Lus10011317.g, Lus10026725.g, Lus10039830.g, Lus10042780.g, Lus10039890.g, Lus10021465.g, Lus10036686.g, Lus10031589.g, Lus10028349.g, Lus10017609.g,
Lus10028754.g, Lus10020873.g, Lus10042766.g, Lus10032342.g, Lus10016021.g, Lus10027546.g, Lus10038255.g, Lus10001060.g, Lus10035098.g, Lus10005584.g, Lus10011371.g, Lus10034533.g, Lus10002051.g, Lus10011500.g, Lus10038361.g, Lus10018961.g, Lus10042854.g, Lus10041386.g, Lus10002424.g, Lus10003396.g, Lus10039195.g, Lus10042646.g, Lus10037022.g, Lus10023240.g, Lus10006847.g,
Lus10027881.g, Lus10009337.g, Lus10004580.g, Lus10025209.g, Lus10015761.g, Lus10029016.g, Lus10019053.g, Lus10021432.g, Lus10016116.g, Lus10024516.g, Lus10018469.g, Lus10040767.g, Lus10000662.g, Lus10041388.g, Lus10005542.g, Lus10015576.g, Lus10026372.g, Lus10031150.g, Lus10016877.g, Lus10041792.g, Lus10012874.g, Lus10034688.g, Lus10037425.g, Lus10038609.g, Lus10002767.g,
Lus10039298.g, Lus10022966.g, Lus10017174.g, Lus10020387.g, Lus10029735.g, Lus10036471.g, Lus10019899.g, Lus10003709.g, Lus10023606.g, Lus10013070.g, Lus10030214.g, Lus10016011.g, Lus10013129.g, Lus10026431.g, Lus10028562.g, Lus10016032.g, Lus10008893.g, Lus10028299.g, Lus10023384.g, Lus10028878.g, Lus10011271.g, Lus10012876.g, Lus10035975.g, Lus10030525.g, Lus10042453.g,
Lus10027515.g, Lus10036390.g, Lus10039570.g, Lus10003680.g, Lus10042354.g, Lus10025441.g, Lus10012157.g, Lus10006367.g, Lus10040111.g, Lus10019846.g, Lus10036682.g, Lus10013866.g, Lus10041862.g, Lus10020334.g, Lus10004024.g, Lus10037475.g, Lus10000859.g, Lus10021531.g, Lus10008629.g, Lus10010949.g, Lus10010493.g, Lus10020012.g, Lus10010342.g, Lus10014375.g, Lus10010854.g,
Lus10031796.g, Lus10016679.g, Lus10038914.g, Lus10039442.g, Lus10022173.g, Lus10032270.g, Lus10030706.g, Lus10002560.g, Lus10008185.g, Lus10001882.g, Lus10008702.g, Lus10016915.g, Lus10009859.g, Lus10039178.g, Lus10042688.g, Lus10024450.g, Lus10042225.g, Lus10035059.g, Lus10001236.g, Lus10038879.g, Lus10035319.g, Lus10036242.g, Lus10022680.g, Lus10029588.g, Lus10035092.g,
Lus10016094.g, Lus10007128.g, Lus10032296.g, Lus10031498.g, Lus10012754.g, Lus10029772.g, Lus10012348.g, Lus10007061.g, Lus10037811.g, Lus10010752.g, Lus10019417.g, Lus10037141.g, Lus10020030.g, Lus10014020.g, Lus10038287.g, Lus10006932.g, Lus10025668.g, Lus10015728.g, Lus10025436.g, Lus10001761.g, Lus10035236.g, Lus10041912.g, Lus10006788.g, Lus10009679.g, Lus10020543.g,
Lus10037458.g, Lus10029887.g, Lus10015292.g, Lus10042227.g, Lus10022253.g, Lus10009931.g, Lus10008676.g, Lus10037399.g, Lus10002592.g, Lus10007484.g, Lus10028330.g, Lus10001165.g, Lus10027835.g, Lus10016101.g, Lus10043039.g, Lus10015011.g, Lus10030073.g, Lus10008993.g, Lus10038511.g, Lus10019670.g, Lus10020732.g, Lus10020395.g, Lus10027253.g, Lus10032030.g, Lus10030074.g,
Lus10036478.g, Lus10010377.g, Lus10025666.g, Lus10013841.g, Lus10014204.g, Lus10011186.g, Lus10022663.g, Lus10003051.g, Lus10001441.g, Lus10041148.g, Lus10037560.g, Lus10002139.g, Lus10031211.g, Lus10016811.g, Lus10031617.g, Lus10011537.g, Lus10043155.g, Lus10030429.g, Lus10013641.g, Lus10002750.g, Lus10032486.g, Lus10014269.g, Lus10002466.g, Lus10028616.g, Lus10017342.g,
Lus10019816.g, Lus10024496.g, Lus10003541.g, Lus10043216.g, Lus10034500.g, Lus10018121.g, Lus10033991.g, Lus10015913.g, Lus10025978.g, Lus10012484.g, Lus10024497.g, Lus10027400.g, Lus10001572.g, Lus10034802.g, Lus10003048.g, Lus10035668.g, Lus10013239.g, Lus10015569.g, Lus10008637.g, Lus10033275.g, Lus10036130.g, Lus10043045.g, Lus10020338.g, Lus10036135.g, Lus10041985.g,
Lus10032066.g, Lus10013022.g, Lus10031061.g, Lus10038403.g, Lus10001498.g, Lus10023924.g, Lus10020094.g, Lus10021676.g, Lus10018795.g, Lus10041798.g, Lus10012811.g, Lus10018137.g, Lus10001528.g, Lus10031934.g, Lus10033565.g, Lus10005628.g, Lus10040685.g, Lus10008462.g, Lus10012061.g, Lus10005798.g, Lus10002935.g, Lus10026785.g, Lus10030161.g, Lus10032391.g, Lus10011101.g,
Lus10039300.g, Lus10006191.g, Lus10030949.g, Lus10003933.g, Lus10011575.g, Lus10031348.g, Lus10036273.g, Lus10019234.g, Lus10028685.g, Lus10008590.g, Lus10032390.g, Lus10036848.g, Lus10013495.g, Lus10032126.g, Lus10039094.g, Lus10014322.g, Lus10021824.g, Lus10003379.g, Lus10010860.g, Lus10021227.g, Lus10040071.g, Lus10000735.g, Lus10008964.g, Lus10017312.g, Lus10023686.g,
Lus10001657.g, Lus10031900.g, Lus10021072.g, Lus10007735.g, Lus10043231.g, Lus10013425.g, Lus10038389.g, Lus10004266.g, Lus10012628.g, Lus10024798.g, Lus10028898.g, Lus10009149.g, Lus10003938.g, Lus10010088.g, Lus10039717.g, Lus10030044.g, Lus10009956.g, Lus10016900.g, Lus10009418.g, Lus10006800.g, Lus10018257.g, Lus10020132.g, Lus10039887.g, Lus10043151.g, Lus10034401.g,
Lus10012769.g, Lus10018683.g, Lus10040298.g, Lus10030861.g, Lus10003489.g, Lus10024499.g, Lus10010786.g, Lus10004648.g, Lus10011521.g, Lus10002581.g, Lus10014865.g, Lus10001508.g, Lus10013384.g, Lus10013690.g, Lus10032028.g, Lus10031452.g, Lus10027458.g, Lus10008358.g, Lus10040659.g, Lus10000863.g, Lus10002598.g, Lus10036611.g, Lus10034681.g, Lus10015378.g, Lus10005404.g,
Lus10027722.g, Lus10037514.g, Lus10006100.g, Lus10011893.g, Lus10033754.g, Lus10002434.g, Lus10035529.g, Lus10006898.g, Lus10019879.g, Lus10005094.g, Lus10034257.g, Lus10005259.g, Lus10033732.g, Lus10021412.g, Lus10036216.g, Lus10039812.g, Lus10009877.g, Lus10033228.g, Lus10028154.g, Lus10018357.g, Lus10014441.g, Lus10039806.g, Lus10016506.g, Lus10015220.g, Lus10011478.g,
Lus10030664.g, Lus10009986.g, Lus10028708.g, Lus10027492.g, Lus10003406.g, Lus10010833.g, Lus10027221.g, Lus10007326.g, Lus10031561.g, Lus10032644.g, Lus10026005.g, Lus10033010.g, Lus10013618.g, Lus10030969.g, Lus10011547.g, Lus10018599.g, Lus10007279.g, Lus10031637.g, Lus10024209.g, Lus10027212.g, Lus10010594.g, Lus10016713.g, Lus10033570.g, Lus10031831.g, Lus10025972.g,
Lus10002639.g, Lus10042492.g, Lus10020804.g, Lus10000825.g, Lus10024387.g, Lus10007351.g, Lus10022333.g, Lus10030935.g, Lus10012101.g, Lus10021848.g, Lus10011572.g, Lus10034700.g, Lus10038081.g, Lus10031899.g, Lus10035568.g, Lus10013850.g, Lus10018405.g, Lus10043357.g, Lus10023559.g, Lus10037099.g, Lus10014868.g, Lus10032577.g, Lus10040586.g, Lus10018048.g, Lus10005537.g,
Lus10024793.g, Lus10030208.g, Lus10017701.g, Lus10037673.g, Lus10019864.g, Lus10033652.g, Lus10038550.g, Lus10026632.g, Lus10006066.g, Lus10023830.g, Lus10009979.g, Lus10040371.g, Lus10016982.g, Lus10011413.g, Lus10025222.g, Lus10033042.g, Lus10029553.g, Lus10027179.g, Lus10007658.g, Lus10001608.g, Lus10033215.g, Lus10032341.g, Lus10004570.g, Lus10030690.g, Lus10020370.g,
Lus10028803.g, Lus10025033.g, Lus10009194.g, Lus10005938.g, Lus10009966.g, Lus10035629.g, Lus10040449.g, Lus10013138.g, Lus10016127.g, Lus10015502.g, Lus10004071.g, Lus10029283.g, Lus10039065.g, Lus10013759.g, Lus10029408.g, Lus10002320.g, Lus10031200.g, Lus10018170.g, Lus10034259.g, Lus10029445.g, Lus10020136.g, Lus10009588.g, Lus10038519.g, Lus10001624.g, Lus10005653.g,
Lus10018602.g, Lus10026999.g, Lus10027027.g, Lus10039311.g, Lus10037704.g, Lus10029761.g, Lus10001610.g, Lus10042663.g, Lus10010484.g, Lus10001178.g, Lus10035861.g, Lus10034253.g, Lus10024883.g, Lus10013634.g, Lus10033965.g, Lus10001735.g, Lus10004768.g, Lus10015102.g, Lus10007885.g, Lus10029832.g, Lus10020540.g, Lus10033120.g, Lus10037124.g, Lus10009566.g, Lus10033791.g,
Lus10037328.g, Lus10017889.g, Lus10005379.g, Lus10030424.g, Lus10023836.g, Lus10034149.g, Lus10035184.g, Lus10037601.g, Lus10007804.g, Lus10036091.g, Lus10024566.g, Lus10041071.g, Lus10042185.g, Lus10029737.g, Lus10022712.g, Lus10029114.g, Lus10020450.g, Lus10018255.g, Lus10024032.g, Lus10029289.g, Lus10008457.g, Lus10007049.g, Lus10037991.g, Lus10040352.g, Lus10018468.g,
Lus10017043.g, Lus10041273.g, Lus10030751.g, Lus10037230.g, Lus10028523.g, Lus10020687.g, Lus10041606.g, Lus10042817.g, Lus10009014.g, Lus10009047.g, Lus10014163.g, Lus10033749.g, Lus10031741.g, Lus10040768.g, Lus10026624.g, Lus10001738.g, Lus10036039.g, Lus10000797.g, Lus10025257.g, Lus10015657.g, Lus10003372.g, Lus10000964.g, Lus10023854.g, Lus10023779.g, Lus10030850.g,
Lus10015810.g, Lus10005480.g, Lus10014552.g, Lus10023259.g, Lus10035386.g, Lus10022769.g, Lus10030942.g, Lus10019345.g, Lus10042848.g, Lus10033750.g, Lus10030643.g, Lus10041981.g, Lus10039187.g, Lus10025640.g, Lus10000594.g, Lus10036837.g, Lus10030346.g, Lus10031868.g, Lus10039546.g, Lus10006134.g, Lus10001644.g, Lus10034265.g, Lus10039009.g, Lus10036401.g, Lus10021430.g,
Lus10006564.g, Lus10015022.g, Lus10007189.g, Lus10021541.g, Lus10007316.g, Lus10026211.g, Lus10016912.g, Lus10011146.g, Lus10035930.g, Lus10038328.g, Lus10009217.g, Lus10012611.g, Lus10013844.g, Lus10038350.g, Lus10012748.g, Lus10010180.g, Lus10012224.g, Lus10016237.g, Lus10025745.g, Lus10017339.g, Lus10014996.g, Lus10041433.g, Lus10021572.g, Lus10030553.g, Lus10031537.g,
Lus10012058.g, Lus10006935.g, Lus10000518.g, Lus10005534.g, Lus10038032.g, Lus10009895.g, Lus10041612.g, Lus10026566.g, Lus10021137.g, Lus10033697.g, Lus10001149.g, Lus10026582.g, Lus10016763.g, Lus10001736.g, Lus10039800.g, Lus10038435.g, Lus10038610.g, Lus10038021.g, Lus10017001.g, Lus10027342.g, Lus10025017.g, Lus10043148.g, Lus10001619.g, Lus10014909.g, Lus10016950.g,
Lus10003670.g, Lus10007746.g, Lus10013251.g, Lus10021348.g, Lus10014369.g, Lus10031482.g, Lus10040926.g, Lus10037731.g, Lus10011378.g, Lus10025498.g, Lus10025831.g, Lus10002676.g, Lus10032179.g, Lus10025611.g, Lus10009085.g, Lus10013154.g, Lus10037476.g, Lus10008724.g, Lus10023561.g, Lus10006844.g, Lus10016421.g, Lus10039897.g, Lus10025975.g, Lus10022455.g, Lus10013698.g,
Lus10018258.g, Lus10026487.g, Lus10024613.g, Lus10002138.g, Lus10026923.g, Lus10029074.g, Lus10019681.g, Lus10040003.g, Lus10002385.g, Lus10024979.g, Lus10036632.g, Lus10030645.g, Lus10035779.g, Lus10041371.g, Lus10006395.g, Lus10041650.g, Lus10015441.g, Lus10012153.g, Lus10031044.g, Lus10040494.g, Lus10032370.g, Lus10042502.g, Lus10042343.g, Lus10005444.g, Lus10038797.g,
Lus10031491.g, Lus10038165.g, Lus10010905.g, Lus10034503.g, Lus10004901.g, Lus10000860.g, Lus10018556.g, Lus10028031.g, Lus10031686.g, Lus10001894.g, Lus10034316.g, Lus10021474.g, Lus10027452.g, Lus10038299.g, Lus10042571.g, Lus10018730.g, Lus10035254.g, Lus10000333.g, Lus10001752.g, Lus10032278.g, Lus10002534.g, Lus10024563.g, Lus10041309.g, Lus10032439.g, Lus10019540.g,
Lus10017905.g, Lus10016835.g, Lus10002741.g, Lus10043150.g, Lus10018867.g, Lus10036717.g, Lus10022677.g, Lus10030298.g, Lus10000949.g, Lus10014323.g, Lus10040219.g, Lus10030340.g, Lus10005691.g, Lus10019578.g, Lus10009798.g, Lus10001722.g, Lus10001538.g, Lus10024561.g, Lus10034556.g, Lus10037966.g, Lus10018759.g, Lus10035502.g, Lus10021713.g, Lus10017461.g, Lus10020942.g,
Lus10035301.g, Lus10040063.g, Lus10016157.g, Lus10024664.g, Lus10025406.g, Lus10003850.g, Lus10028445.g, Lus10023143.g, Lus10007132.g, Lus10034216.g, Lus10030250.g, Lus10019585.g, Lus10020325.g, Lus10029060.g, Lus10024788.g, Lus10041721.g, Lus10029432.g, Lus10032150.g, Lus10001830.g, Lus10028218.g, Lus10005430.g, Lus10030544.g, Lus10038833.g, Lus10006831.g, Lus10032075.g,
Lus10036379.g, Lus10004922.g, Lus10006453.g, Lus10024742.g, Lus10007490.g, Lus10030031.g, Lus10006394.g, Lus10017535.g, Lus10028285.g, Lus10040658.g, Lus10002183.g, Lus10002440.g, Lus10032148.g, Lus10035538.g, Lus10027002.g, Lus10026505.g, Lus10028221.g, Lus10035233.g, Lus10008126.g, Lus10042675.g, Lus10040980.g, Lus10023672.g, Lus10012142.g, Lus10021310.g, Lus10018766.g,
Lus10041988.g, Lus10016160.g, Lus10031704.g, Lus10020795.g, Lus10023268.g, Lus10043163.g, Lus10007562.g, Lus10005966.g, Lus10036952.g, Lus10019592.g, Lus10020684.g, Lus10023746.g, Lus10012480.g, Lus10008951.g, Lus10015792.g, Lus10009413.g, Lus10014014.g, Lus10000691.g, Lus10003898.g, Lus10004764.g, Lus10015145.g, Lus10032495.g, Lus10024598.g, Lus10008305.g, Lus10007949.g,
Lus10017402.g, Lus10030658.g, Lus10016330.g, Lus10008345.g, Lus10002612.g, Lus10027557.g, Lus10012395.g, Lus10035929.g, Lus10012073.g, Lus10016741.g, Lus10028869.g, Lus10021421.g, Lus10010923.g, Lus10029273.g, Lus10039263.g, Lus10033650.g, Lus10034462.g, Lus10027205.g, Lus10028097.g, Lus10037175.g, Lus10020002.g, Lus10019933.g, Lus10005531.g, Lus10012141.g, Lus10036253.g,
Lus10002160.g, Lus10024113.g, Lus10006615.g, Lus10026671.g, Lus10000724.g, Lus10040170.g, Lus10017779.g, Lus10028225.g, Lus10023116.g, Lus10032704.g, Lus10014185.g, Lus10003735.g, Lus10036501.g, Lus10003917.g, Lus10036657.g, Lus10040077.g, Lus10013006.g, Lus10013874.g, Lus10003918.g, Lus10004641.g, Lus10024894.g, Lus10035891.g, Lus10030802.g, Lus10034449.g, Lus10040775.g,
Lus10038512.g, Lus10002349.g, Lus10003885.g, Lus10026473.g, Lus10007125.g, Lus10009327.g, Lus10004643.g, Lus10008826.g, Lus10028555.g, Lus10041592.g, Lus10041077.g, Lus10016100.g, Lus10014294.g, Lus10005617.g, Lus10029817.g, Lus10004741.g, Lus10034895.g, Lus10043351.g, Lus10002621.g, Lus10037297.g, Lus10042875.g, Lus10036279.g, Lus10029083.g, Lus10013365.g, Lus10026155.g,
Lus10017874.g, Lus10003555.g, Lus10007755.g, Lus10015783.g, Lus10010903.g, Lus10006889.g, Lus10006618.g, Lus10012254.g, Lus10006283.g, Lus10022597.g, Lus10035886.g, Lus10008651.g, Lus10001588.g, Lus10001484.g, Lus10005104.g, Lus10005954.g, Lus10033765.g, Lus10018825.g, Lus10020917.g, Lus10036131.g, Lus10005009.g, Lus10028166.g, Lus10031342.g, Lus10007619.g, Lus10021907.g,
Lus10006611.g, Lus10019666.g, Lus10023015.g, Lus10030222.g, Lus10018155.g, Lus10032939.g, Lus10000640.g, Lus10005451.g, Lus10029994.g, Lus10042066.g, Lus10021740.g, Lus10040941.g, Lus10007925.g, Lus10036090.g, Lus10027049.g, Lus10018171.g, Lus10034892.g, Lus10021134.g, Lus10026429.g, Lus10018887.g, Lus10029396.g, Lus10029379.g, Lus10043027.g, Lus10034642.g, Lus10037778.g,
Lus10024931.g, Lus10022374.g, Lus10039834.g, Lus10034848.g, Lus10013451.g, Lus10032145.g, Lus10041307.g, Lus10039831.g, Lus10012879.g, Lus10011895.g, Lus10003913.g, Lus10017082.g, Lus10017522.g, Lus10014392.g, Lus10000037.g, Lus10017436.g, Lus10021819.g, Lus10001988.g, Lus10027999.g, Lus10043365.g, Lus10037212.g, Lus10002968.g, Lus10035154.g, Lus10014274.g, Lus10007850.g,
Lus10038660.g, Lus10035813.g, Lus10027113.g, Lus10014838.g, Lus10008451.g, Lus10030404.g, Lus10019774.g, Lus10001829.g, Lus10001552.g, Lus10040384.g, Lus10040391.g, Lus10034275.g, Lus10000177.g, Lus10005875.g, Lus10024410.g, Lus10026683.g, Lus10030705.g, Lus10015683.g, Lus10015911.g, Lus10034947.g, Lus10018732.g, Lus10033264.g, Lus10034650.g, Lus10018888.g, Lus10011206.g,
Lus10034077.g, Lus10031372.g, Lus10022814.g, Lus10036442.g, Lus10015315.g, Lus10025645.g, Lus10039120.g, Lus10006450.g, Lus10022378.g, Lus10008303.g, Lus10021075.g, Lus10027145.g, Lus10042431.g, Lus10029011.g, Lus10028604.g, Lus10016650.g, Lus10015345.g, Lus10026924.g, Lus10015555.g, Lus10038402.g, Lus10018755.g, Lus10010196.g, Lus10037479.g, Lus10039816.g, Lus10003900.g,
Lus10015680.g, Lus10023254.g, Lus10018741.g, Lus10020199.g, Lus10029247.g, Lus10018975.g, Lus10017702.g, Lus10013244.g, Lus10010460.g, Lus10020727.g, Lus10004890.g, Lus10004622.g, Lus10004247.g, Lus10011526.g, Lus10031373.g, Lus10017171.g, Lus10017778.g, Lus10005456.g, Lus10029770.g, Lus10039647.g, Lus10031807.g, Lus10031369.g, Lus10043096.g, Lus10031411.g, Lus10013275.g,
Lus10028459.g, Lus10007177.g, Lus10039966.g, Lus10001931.g, Lus10028538.g, Lus10040524.g, Lus10031858.g, Lus10001709.g, Lus10032592.g, Lus10040897.g, Lus10040098.g, Lus10010775.g, Lus10018169.g, Lus10023565.g, Lus10010284.g, Lus10009973.g, Lus10025079.g, Lus10001344.g, Lus10010693.g, Lus10038850.g, Lus10015313.g, Lus10030119.g, Lus10036996.g, Lus10027168.g, Lus10005591.g,
Lus10009414.g, Lus10028495.g, Lus10014562.g, Lus10010857.g, Lus10035559.g, Lus10028408.g, Lus10023763.g, Lus10001404.g, Lus10018729.g, Lus10031344.g, Lus10031255.g, Lus10039302.g, Lus10041306.g, Lus10015694.g, Lus10018064.g, Lus10015172.g, Lus10027035.g, Lus10041108.g, Lus10038834.g, Lus10027866.g, Lus10030351.g, Lus10042779.g, Lus10042732.g, Lus10002467.g, Lus10021026.g,
Lus10029493.g, Lus10038416.g, Lus10019114.g, Lus10003924.g, Lus10027621.g, Lus10006278.g, Lus10037448.g, Lus10039870.g, Lus10011211.g, Lus10002103.g, Lus10041240.g, Lus10034006.g, Lus10038869.g, Lus10003904.g, Lus10000898.g, Lus10018134.g, Lus10024874.g, Lus10004345.g, Lus10020553.g, Lus10001382.g, Lus10000299.g, Lus10007461.g, Lus10005333.g, Lus10004000.g, Lus10037977.g,
Lus10002509.g, Lus10025558.g, Lus10002279.g, Lus10018591.g, Lus10037937.g, Lus10021935.g, Lus10022781.g, Lus10029646.g, Lus10005935.g, Lus10020628.g, Lus10011208.g, Lus10035889.g, Lus10027336.g, Lus10020854.g, Lus10034886.g, Lus10017570.g, Lus10010746.g, Lus10022303.g, Lus10020884.g, Lus10010990.g, Lus10026327.g, Lus10029986.g, Lus10024323.g, Lus10039811.g, Lus10031040.g,
Lus10024666.g, Lus10037970.g, Lus10018781.g, Lus10036882.g, Lus10023546.g, Lus10010253.g, Lus10037900.g, Lus10012442.g, Lus10002850.g, Lus10010092.g, Lus10004442.g, Lus10009861.g, Lus10036762.g, Lus10015291.g, Lus10019942.g, Lus10006995.g, Lus10009519.g, Lus10043415.g, Lus10036893.g, Lus10036764.g, Lus10030915.g, Lus10004931.g, Lus10036076.g, Lus10012712.g, Lus10017958.g,
Lus10042702.g, Lus10010499.g, Lus10028463.g, Lus10018913.g, Lus10009133.g, Lus10019741.g, Lus10022911.g, Lus10002878.g, Lus10021069.g, Lus10022740.g, Lus10037986.g, Lus10033585.g, Lus10009969.g, Lus10030185.g, Lus10034107.g, Lus10038102.g, Lus10028395.g, Lus10028069.g, Lus10014356.g, Lus10012091.g, Lus10029043.g, Lus10008308.g, Lus10030874.g, Lus10017209.g, Lus10013870.g,
Lus10042559.g, Lus10016103.g, Lus10009083.g, Lus10019894.g, Lus10037643.g, Lus10037404.g, Lus10006587.g, Lus10010154.g, Lus10038284.g, Lus10015188.g, Lus10033136.g, Lus10016234.g, Lus10031545.g, Lus10012752.g, Lus10012753.g, Lus10018622.g, Lus10040156.g, Lus10042425.g, Lus10022595.g, Lus10029915.g, Lus10007647.g, Lus10039457.g, Lus10019170.g, Lus10010861.g, Lus10042211.g,
Lus10009398.g, Lus10019125.g, Lus10024893.g, Lus10005434.g, Lus10038185.g, Lus10031256.g, Lus10021208.g, Lus10026776.g, Lus10010108.g, Lus10022974.g, Lus10041957.g, Lus10014248.g, Lus10015463.g, Lus10037411.g, Lus10011860.g, Lus10001517.g, Lus10004644.g, Lus10033283.g, Lus10032344.g, Lus10036485.g, Lus10015053.g, Lus10027947.g, Lus10035876.g, Lus10019110.g, Lus10036206.g,
Lus10034768.g, Lus10043084.g, Lus10018219.g, Lus10026899.g, Lus10033245.g, Lus10002293.g, Lus10028984.g, Lus10017015.g, Lus10009442.g, Lus10041915.g, Lus10006796.g, Lus10019131.g, Lus10039038.g, Lus10022477.g, Lus10010789.g, Lus10018133.g, Lus10025923.g, Lus10035435.g, Lus10018536.g, Lus10009351.g, Lus10007425.g, Lus10028879.g, Lus10004820.g, Lus10026736.g, Lus10033049.g,
Lus10012473.g, Lus10017138.g, Lus10018770.g, Lus10026120.g, Lus10041412.g, Lus10026695.g, Lus10038304.g, Lus10018564.g, Lus10030473.g, Lus10026583.g, Lus10017390.g, Lus10041659.g, Lus10019248.g, Lus10026036.g, Lus10034315.g, Lus10019903.g, Lus10026848.g, Lus10028503.g, Lus10020400.g, Lus10038762.g, Lus10043434.g, Lus10028059.g, Lus10019327.g, Lus10003173.g, Lus10010248.g,
Lus10023244.g, Lus10011927.g, Lus10016762.g, Lus10036650.g, Lus10016413.g, Lus10010888.g, Lus10030982.g, Lus10020309.g, Lus10027824.g, Lus10014517.g, Lus10002465.g, Lus10042643.g, Lus10001617.g, Lus10019784.g, Lus10007858.g, Lus10040198.g, Lus10015236.g, Lus10025196.g, Lus10008401.g, Lus10013496.g, Lus10020407.g, Lus10014352.g, Lus10018488.g, Lus10038133.g, Lus10003132.g,
Lus10025905.g, Lus10005526.g, Lus10001815.g, Lus10026901.g, Lus10006143.g, Lus10032115.g, Lus10024637.g, Lus10003203.g, Lus10021984.g, Lus10018077.g, Lus10019516.g, Lus10020613.g, Lus10032978.g, Lus10001571.g, Lus10017532.g, Lus10018365.g, Lus10042833.g, Lus10027415.g, Lus10001351.g, Lus10011501.g, Lus10012638.g, Lus10037338.g, Lus10012635.g, Lus10019857.g, Lus10006697.g,
Lus10035814.g, Lus10027987.g, Lus10020163.g, Lus10000953.g, Lus10004009.g, Lus10006507.g, Lus10040123.g, Lus10000820.g, Lus10028570.g, Lus10016004.g, Lus10011246.g, Lus10028989.g, Lus10012114.g, Lus10019242.g, Lus10016042.g, Lus10010283.g, Lus10014677.g, Lus10038321.g, Lus10018830.g, Lus10023626.g, Lus10004544.g, Lus10017606.g, Lus10016676.g, Lus10028460.g, Lus10011061.g,
Lus10029163.g, Lus10017401.g, Lus10014880.g, Lus10035685.g, Lus10004727.g, Lus10012961.g, Lus10033323.g, Lus10006817.g, Lus10025111.g, Lus10037942.g, Lus10026774.g, Lus10020345.g, Lus10009147.g, Lus10030484.g, Lus10034877.g, Lus10035613.g, Lus10021068.g, Lus10029345.g, Lus10004384.g, Lus10003815.g, Lus10017190.g, Lus10002246.g, Lus10029675.g, Lus10001251.g, Lus10039449.g,
Lus10013702.g, Lus10018138.g, Lus10035712.g, Lus10007341.g, Lus10032934.g, Lus10022520.g, Lus10029769.g, Lus10004106.g, Lus10009615.g, Lus10023576.g, Lus10040853.g, Lus10006469.g, Lus10036877.g, Lus10006121.g, Lus10008219.g, Lus10040574.g, Lus10036266.g, Lus10022688.g, Lus10030115.g, Lus10042697.g, Lus10007614.g, Lus10000730.g, Lus10040058.g, Lus10027616.g, Lus10031193.g,
Lus10030811.g, Lus10042219.g, Lus10008947.g, Lus10042155.g, Lus10005356.g, Lus10002432.g, Lus10018866.g, Lus10018065.g, Lus10029395.g, Lus10038387.g, Lus10003231.g, Lus10026271.g, Lus10022820.g, Lus10031656.g, Lus10017956.g, Lus10003837.g, Lus10042943.g, Lus10009783.g, Lus10013656.g, Lus10008846.g, Lus10026900.g, Lus10003399.g, Lus10018496.g, Lus10032496.g, Lus10019120.g,
Lus10042514.g, Lus10025495.g, Lus10031596.g, Lus10033665.g, Lus10019127.g, Lus10008812.g, Lus10020198.g, Lus10000492.g, Lus10028469.g, Lus10034317.g, Lus10043182.g, Lus10029372.g, Lus10033044.g, Lus10024856.g, Lus10019007.g, Lus10009552.g, Lus10015238.g, Lus10026987.g, Lus10000668.g, Lus10018439.g, Lus10031057.g, Lus10020352.g, Lus10022493.g, Lus10030098.g, Lus10028990.g
